4-aminobutanoate degradation in Ananas comosus

Class: Amino-acid degradation. Proteins placed by automatic annotation (unreviewed entries).

Member: succinate-semialdehyde dehydrogenase (NAD(+)) (EC 1.2.1.24); succinate-semialdehyde dehydrogenase [NAD(P)(+)] (EC 1.2.1.16). Genes: LOC109720611 (A0A6P5G4C4)
  succinate semialdehyde + NAD(+) + H2O = succinate + NADH + 2 H(+) [RHEA:13217]
